Organism: Capsicum annuum
Source: MapMan bin assignment (PLAZA 5.0)

Genes assigned to this bin (1):
- CAN.G764.13

MapMan bin: DNA damage response > homologous recombination repair (HR) > single-strand annealing (SSA) pathway > protein factor (RAD51D)
Identifier: 14.3.8.2
Parent bin: DNA damage response > homologous recombination repair (HR) > single-strand annealing (SSA) pathway
